Clusters of the STRING functional association network
Organism: Ornithorhynchus anatinus

Mixed, incl. Vitamin B1 (thiamin) metabolism, and XK-related protein: SLC19A2, SLC19A3, ARMH1, F7BNU1_ORNAN, TMEM68, CHCHD7, LCA5L, F6WHE0_ORNAN, ARMH3, SLC25A19, ANKRD49, MSANTD4, XKR9, F6QYE0_ORNAN, FAM110B, K7EBC6_ORNAN, XKR4, C20H11orf97
Mixed, incl. XK-related protein, and Centrosome-associated C terminus: ARMH1, F7BNU1_ORNAN, TMEM68, CHCHD7, LCA5L, F6WHE0_ORNAN, ARMH3, MSANTD4, XKR9, FAM110B, K7EBC6_ORNAN, XKR4, C20H11orf97
Mixed, incl. Centrosome-associated C terminus, and Myb/SANT-like DNA-binding domain: TMEM68, CHCHD7, MSANTD4, FAM110B, XKR4, C20H11orf97
Nuclear RNA-directed RNA polymerase complex, and C6 deamination of adenosine: SLC7A2, ZNFX1, F6XDM8_ORNAN, ADARB1, ADAR
Vitamin B1 (thiamin) metabolism: SLC19A2, SLC19A3, SLC25A19, ANKRD49, F6QYE0_ORNAN
Mixed, incl. Negative regulation of SMAD protein signal transduction, and EMI domain: NFX1, F6TB58_ORNAN, F7D7A1_ORNAN, SLC16A4, GYPC, CCDC117, CTNNAL1, MEGF6, F6SJF8_ORNAN, K7E6W7_ORNAN, VEPH1, K7EF94_ORNAN, K7EFX2_ORNAN, MEGF11
Mixed, incl. MEGF10/SREC1/2-like, and Putative band 4.1 homologues binding motif: F6TB58_ORNAN, SLC16A4, GYPC, CCDC117, K7EFX2_ORNAN
Mixed, incl. Transcription factor NFX1 family, and EMI domain: NFX1, CTNNAL1, MEGF6, F6SJF8_ORNAN, MEGF11
Mixed, incl. HMG-I/HMG-Y, DNA-binding, conserved site, and D1 dopamine receptor-interacting protein (calcyon): FILIP1, SH3BGRL2, NISCH, MAZ, PLP2, PATZ1, K7EBQ4_ORNAN
Mostly uncharacterized, incl. Cell cycle regulatory protein, and CCAAT-binding factor complex: TAF1A, F6ZXD1_ORNAN, CLDND2, NEIL2, SYNPO2, RFXANK, NFYB, REPIN1, DDT, F7EXX6_ORNAN, MFAP3L, CLCN3, TTC34, F6RB52_ORNAN, F7FKZ0_ORNAN, F7GEG4_ORNAN, FER, F6TX54_ORNAN, SPOCK2, NFYA, NFYC, VSIG10L, ZNF451, SPDYA, SPDYC, F7BPN0_ORNAN, FAM204A, F6WMJ8_ORNAN, F7G222_ORNAN, PBXIP1, F6S212_ORNAN, F6TR78_ORNAN, ENSOANP00000029360, C5H1orf174, K7EBY1_ORNAN, NFAM1, GSDME, K7EDH0_ORNAN, GHDC, K7EFA3_ORNAN, K7EGL2_ORNAN, K7EGR6_ORNAN
Mostly uncharacterized, incl. Pyroptosis, and Negative regulation of interferon-gamma production: TAF1A, F6ZXD1_ORNAN, CLDND2, NEIL2, SYNPO2, DDT, TTC34, F6RB52_ORNAN, F7GEG4_ORNAN, F6TX54_ORNAN, SPOCK2, VSIG10L, ZNF451, F7BPN0_ORNAN, F6WMJ8_ORNAN, PBXIP1, F6TR78_ORNAN, C5H1orf174, K7EBY1_ORNAN, NFAM1, GSDME, K7EDH0_ORNAN, K7EGL2_ORNAN
Mostly uncharacterized, incl. Pyroptosis, and Regulation of collagen catabolic process: CLDND2, SYNPO2, TTC34, F6RB52_ORNAN, F7GEG4_ORNAN, F6TX54_ORNAN, SPOCK2, VSIG10L, ZNF451, F7BPN0_ORNAN, PBXIP1, F6TR78_ORNAN, C5H1orf174, K7EBY1_ORNAN, GSDME, K7EDH0_ORNAN, K7EGL2_ORNAN
Mostly uncharacterized, incl. Regulation of Rho guanyl-nucleotide exchange factor activity, and Aspartate N-acetyltransferase activity: CLDND2, SYNPO2, TTC34, F7GEG4_ORNAN, SPOCK2, VSIG10L, ZNF451, PBXIP1, F6TR78_ORNAN, K7EBY1_ORNAN, K7EGL2_ORNAN
Mixed, incl. Regulation of Rho guanyl-nucleotide exchange factor activity, and Negative regulation of histone H3-K9 acetylation: SYNPO2, TTC34, ZNF451, PBXIP1, K7EBY1_ORNAN
Mixed, incl. Cytoplasmic stress granule, and HDL clearance: FMR1, FAM133B, TENT5C, ATXN3, LARP4, G3BP2, CAPRIN2, ATXN2, LARP1, G3BP1, F7C461_ORNAN, LARP4B, F7EI56_ORNAN, CAPRIN1, UBAP2, FXR1, USP10, F6SBI4_ORNAN, HDLBP, ATXN1, NUFIP2, ATXN2L, F6PQM8_ORNAN, F7ECI8_ORNAN, F6Y541_ORNAN, F7F690_ORNAN, TRNAU1AP, K7E6S6_ORNAN, K7E8F7_ORNAN, CLUH, K7EBY0_ORNAN, K7EE82_ORNAN, ENSOANP00000031975, ENSOANP00000033003, K7EHM6_ORNAN
Pyroptosis, and Regulation of collagen catabolic process: F6RB52_ORNAN, F6TX54_ORNAN, F7BPN0_ORNAN, C5H1orf174, GSDME
Mixed, incl. Stress granule assembly, and Positive regulation of dendritic spine morphogenesis: FMR1, ATXN3, LARP4, G3BP2, CAPRIN2, ATXN2, LARP1, G3BP1, F7C461_ORNAN, LARP4B, F7EI56_ORNAN, CAPRIN1, UBAP2, FXR1, USP10, F6SBI4_ORNAN, ATXN1, NUFIP2, ATXN2L, F7ECI8_ORNAN, TRNAU1AP, K7E6S6_ORNAN, K7E8F7_ORNAN, K7EBY0_ORNAN, K7EE82_ORNAN, ENSOANP00000033003, K7EHM6_ORNAN
Mixed, incl. Cell cycle regulatory protein, and CCAAT-binding factor complex: RFXANK, NFYB, REPIN1, F7EXX6_ORNAN, MFAP3L, CLCN3, F7FKZ0_ORNAN, FER, NFYA, NFYC, SPDYA, SPDYC, FAM204A, F7G222_ORNAN, ENSOANP00000029360, GHDC, K7EGR6_ORNAN
Cell cycle regulatory protein, and CCAAT-binding factor complex: RFXANK, NFYB, REPIN1, F7EXX6_ORNAN, NFYA, NFYC, SPDYA, SPDYC, F7G222_ORNAN, GHDC, K7EGR6_ORNAN
CCAAT-binding factor complex, and Chromatin insulator sequence binding: RFXANK, NFYB, REPIN1, F7EXX6_ORNAN, NFYA, NFYC
Cell cycle regulatory protein: SPDYA, SPDYC, F7G222_ORNAN, GHDC, K7EGR6_ORNAN
Mixed, incl. Stress granule assembly, and Dendritic spine neck: FMR1, ATXN3, G3BP2, ATXN2, G3BP1, F7C461_ORNAN, F7EI56_ORNAN, CAPRIN1, UBAP2, FXR1, USP10, ATXN1, NUFIP2, ATXN2L, TRNAU1AP, K7E6S6_ORNAN, K7E8F7_ORNAN, K7EBY0_ORNAN, K7EE82_ORNAN, ENSOANP00000033003, K7EHM6_ORNAN
Mixed, incl. Chloride channel, core, and Fes/CIP4 homology domain: MFAP3L, CLCN3, F7FKZ0_ORNAN, FER, FAM204A
Mixed, incl. TBP-class protein binding, and P-loop containing NTP hydrolase pore-1: F7E082_ORNAN, ZNF654, F7EPB4_ORNAN, OR13D1, FAM163B, METTL9, F6RQY7_ORNAN, OTOA, F7B784_ORNAN, INKA2, ZC2HC1B, F6T5T5_ORNAN, F6Q716_ORNAN, CYBC1, F7CQB2_ORNAN, SBNO1, PIK3AP1, F7EPT8_ORNAN, ZBTB11, F7F4V0_ORNAN, F6WSM4_ORNAN, PHLDA3, ZDHHC23, F7E8S2_ORNAN, ZDHHC22, SASH1, SASH1-2, F7FFN8_ORNAN, DR1, F6XXP8_ORNAN, F7BVH2_ORNAN, F7EEY4_ORNAN, ARHGEF28, F7EKP3_ORNAN, F7GBV1_ORNAN, F6Z435_ORNAN, K7EF04_ORNAN, SBNO2, BTAF1
Mixed, incl. Regulation of stress granule assembly, and Dendritic spine neck: FMR1, G3BP2, G3BP1, F7EI56_ORNAN, CAPRIN1, UBAP2, FXR1, USP10, NUFIP2, K7E6S6_ORNAN, K7E8F7_ORNAN, ENSOANP00000033003
Mixed, incl. P-loop containing NTP hydrolase pore-1, and TBP-class protein binding: F7E082_ORNAN, ZNF654, F7EPB4_ORNAN, FAM163B, ZC2HC1B, F6Q716_ORNAN, F7CQB2_ORNAN, SBNO1, ZBTB11, F7F4V0_ORNAN, ZDHHC23, F7E8S2_ORNAN, ZDHHC22, F7FFN8_ORNAN, DR1, F6XXP8_ORNAN, F7BVH2_ORNAN, F7EEY4_ORNAN, ARHGEF28, F7EKP3_ORNAN, F7GBV1_ORNAN, SBNO2, BTAF1
Mixed, incl. P-loop containing NTP hydrolase pore-1, and Negative regulation of chromatin binding: F7E082_ORNAN, F6Q716_ORNAN, F7CQB2_ORNAN, SBNO1, ZDHHC23, F7E8S2_ORNAN, DR1, F7BVH2_ORNAN, F7EEY4_ORNAN, ARHGEF28, F7EKP3_ORNAN, F7GBV1_ORNAN, SBNO2, BTAF1
P-loop containing NTP hydrolase pore-1, and C-terminal domain on Strawberry notch homologue: F6Q716_ORNAN, F7CQB2_ORNAN, SBNO1, F7EKP3_ORNAN, F7GBV1_ORNAN, SBNO2
Negative cofactor 2 complex, and Negative regulation of chromatin binding: F7E082_ORNAN, F7E8S2_ORNAN, DR1, F7EEY4_ORNAN, BTAF1
Mixed, incl. Dendritic spine neck, and Positive regulation of stress granule assembly: FMR1, G3BP1, CAPRIN1, FXR1, USP10, NUFIP2, K7E8F7_ORNAN
Integrase zinc-binding domain, and cAMP signaling pathway: ZNF654, F7EPB4_ORNAN, ZBTB11, F7F4V0_ORNAN, F7FFN8_ORNAN
Mostly uncharacterized, incl. Toll-like receptor 7 signaling pathway, and PHLDA family: OR13D1, METTL9, F6RQY7_ORNAN, OTOA, F7B784_ORNAN, INKA2, F6T5T5_ORNAN, CYBC1, PIK3AP1, F7EPT8_ORNAN, F6WSM4_ORNAN, PHLDA3, SASH1, SASH1-2, F6Z435_ORNAN, K7EF04_ORNAN
Mixed, incl. Toll-like receptor 7 signaling pathway, and PHLDA family: INKA2, F6T5T5_ORNAN, CYBC1, PIK3AP1, F7EPT8_ORNAN, PHLDA3, F6Z435_ORNAN
Mixed, incl. SAM/SH3 domain-containing, and Methyltransferase domain: METTL9, F6RQY7_ORNAN, OTOA, SASH1, SASH1-2, K7EF04_ORNAN
Mixed, incl. FHF complex, and CTF transcription factor/nuclear factor 1: F6QJK7_ORNAN, HOOK3, FAM167B, FAM160B1, STMN1, SYNPR, RENBP, MAP1B, SWSAP1, FAM160A1, HGSNAT, FAM160B2, SPIDR, MAP1S, KCNJ13, ZC2HC1A, VASH2, NFIC, HOOK1, NFIB, F7DPM5_ORNAN, LOC100085313, C17H17orf64, F7FMQ3_ORNAN, ZSWIM7, AKTIP, NFIA, RUFY3, HOOK2, HMBOX1, LRRC17, F7EF12_ORNAN, F6SVI7_ORNAN, F6RJJ4_ORNAN, F6SCX0_ORNAN, K7E6L0_ORNAN, NFIX, K7E7Q2_ORNAN, K7E7Z5_ORNAN, K7E8T0_ORNAN, K7E9X4_ORNAN, K7EAW4_ORNAN, K7EBX1_ORNAN, SINHCAF, RREB1, RUFY2, K7EEW0_ORNAN, CCDC69, K7EG80_ORNAN, K7EGK9_ORNAN
Mixed, incl. FHF complex, and CTF transcription factor/nuclear factor 1: F6QJK7_ORNAN, HOOK3, FAM167B, FAM160B1, FAM160A1, FAM160B2, ZC2HC1A, NFIC, HOOK1, NFIB, C17H17orf64, F7FMQ3_ORNAN, AKTIP, NFIA, RUFY3, HOOK2, HMBOX1, F7EF12_ORNAN, K7E6L0_ORNAN, NFIX, K7E7Q2_ORNAN, K7E7Z5_ORNAN, RREB1, RUFY2, K7EEW0_ORNAN, K7EG80_ORNAN
Mixed, incl. FHF complex, and CTF transcription factor/nuclear factor 1: F6QJK7_ORNAN, HOOK3, FAM167B, FAM160B1, FAM160A1, FAM160B2, NFIC, HOOK1, NFIB, C17H17orf64, F7FMQ3_ORNAN, AKTIP, NFIA, HOOK2, HMBOX1, F7EF12_ORNAN, K7E6L0_ORNAN, NFIX, RREB1, K7EEW0_ORNAN, K7EG80_ORNAN
FHF complex, and FHF complex subunit HOOK interacting protein, KELAA motif: HOOK3, FAM160B1, FAM160A1, FAM160B2, HOOK1, AKTIP, HOOK2, HMBOX1, F7EF12_ORNAN, K7EEW0_ORNAN
FHF complex: HOOK3, FAM160A1, AKTIP, HOOK2, F7EF12_ORNAN
Nuclear factor I protein pre-N-terminus, and Positive regulation of lamellipodium morphogenesis: NFIB, C17H17orf64, K7E6L0_ORNAN, NFIX, RREB1, K7EG80_ORNAN
